Pathway: Cyanoamino acid metabolism - Yarrowia lipolytica
KEGG pathway yli00460
Organism: Yarrowia lipolytica (Eukaryotes > Fungi > Ascomycetes > Dipodascomycetes)
Projected from a reference pathway through KEGG orthologs, so not all of it need apply to this organism.
Class: Metabolism > Metabolism of other amino acids

## Reactions
3-Cyano-L-alanine => gamma-Glutamyl-beta-cyanoalanine. 3-Cyano-L-alanine + L-Glutamate <=> gamma-Glutamyl-beta-cyanoalanine + H2O (R03970, EC 2.3.2.2). Catalysed by gamma-glutamyltranspeptidase / glutathione hydrolase: YALI0C11363g, YALI0C20669g.
3-Aminopropiononitrile => gamma-Glutamyl-beta-aminopropiononitrile. 3-Aminopropiononitrile + L-Glutamate <=> gamma-Glutamyl-beta-aminopropiononitrile + H2O (R03971, EC 2.3.2.2). Catalysed by gamma-glutamyltranspeptidase / glutathione hydrolase: YALI0C11363g, YALI0C20669g.
Dhurrin => (S)-4-Hydroxymandelonitrile. Dhurrin + H2O <=> (S)-4-Hydroxymandelonitrile + beta-D-Glucose (R10035, EC 3.2.1.21). Catalysed by beta-glucosidase: YALI0F01672g, YALI0B14289g.
Glycine <=> L-Serine. 5,10-Methylenetetrahydrofolate + Glycine + H2O <=> Tetrahydrofolate + L-Serine (R00945, EC 2.1.2.1). Catalysed by glycine hydroxymethyltransferase: YALI0E16346g, YALI0D22484g.
Prunasin => Mandelonitrile. Prunasin + H2O <=> Mandelonitrile + D-Glucose (R02558, EC 3.2.1.21). Catalysed by beta-glucosidase: YALI0F01672g, YALI0B14289g.
Amygdalin => Prunasin. Prunasin + D-Glucose <=> Amygdalin + H2O (R02985, EC 3.2.1.21). Catalysed by beta-glucosidase: YALI0F01672g, YALI0B14289g.
Lotaustralin => (2R)-2-Hydroxy-2-methylbutanenitrile. Lotaustralin + H2O <=> (2R)-2-Hydroxy-2-methylbutanenitrile + beta-D-Glucose (R10039, EC 3.2.1.21). Catalysed by beta-glucosidase: YALI0F01672g, YALI0B14289g.
Linamarin => Acetone cyanohydrin. Linamarin + H2O <=> Acetone cyanohydrin + beta-D-Glucose (R10040, EC 3.2.1.21). Catalysed by beta-glucosidase: YALI0F01672g, YALI0B14289g.
